Organism: Homo sapiens
Evidence: text mining, prediction, high-throughput screens or automatic expansion of pathway diagrams; not curated as such by hand

Text-mined or predicted regulation:
- NR1H3 (Oxysterols receptor LXR-alpha) induces transcription of [this gene product] [ExTRI; PMID 18815215, 23359226, 23416078]
- AR (Androgen receptor) induces transcription of [this gene product] [ExTRI, IntAct, DoRothEA confidence D; PMID 16020662]
- ESR1 (Estrogen receptor) induces transcription of [this gene product] [GEREDB, PAZAR, DoRothEA confidence D; PMID 19597241]
- KLF5 (Krueppel-like factor 5) induces transcription of [this gene product] [ExTRI; PMID 23050906]
- NR1H2 (Oxysterols receptor LXR-beta) induces transcription of [this gene product] [ExTRI; PMID 18815215]
- THRB (Thyroid hormone receptor beta) induces transcription of [this gene product] [ExTRI; PMID 23416078]
- Transcription factors without a cited paper, each regulates transcription of [this gene product]: CEBPA [ARACNe-GTEx, PAZAR, DoRothEA confidence D]; CTCF, E2F4, GATA2, GATA3, HNF4A, MITF, STAT1, TFAP2C [PAZAR, DoRothEA confidence D]; EGR1, FOS [JASPAR, PAZAR, DoRothEA confidence C]; FOXA1 [ENCODE-proximal, HOCOMOCO, PAZAR, DoRothEA confidence C]; FOXA2, SREBF1, TAF1 [ENCODE-proximal]; MYBL2, SOX13 [ReMap, DoRothEA confidence D]; SPI1 [ENCODE-distal]

Target: DHCR24
Identifier: Q15392
Protein name: Delta(24)-sterol reductase